# Bifidobacterium adolescentis 703B

Carbohydrate-active enzymes of this genome, by CAZy family (locus or protein name [GenBank protein]).
Taxonomy ID: 1680
Lineage: cellular organisms; Bacteria; Bacillati; Actinomycetota; Actinomycetes; Bifidobacteriales; Bifidobacteriaceae; Bifidobacterium
Glycoside Hydrolases (GH) in 63 proteins; GlycosylTransferases (GT) in 27 proteins; Carbohydrate Esterases (CE) in 2 proteins; Carbohydrate-Binding Modules (CBM) in 14 proteins

GH2 (3): B0703_10250 [WNE85327.1]; B0703_09985 (BgaC) [WNE85279.1]; B0703_10085 [WNE85298.1]
GH3 (6): B0703_10470 [WNE85363.1]; B0703_10145 [WNE85310.1]; B0703_08435 [WNE85007.1]; B0703_03515 [WNE85992.1]; B0703_08450 [WNE85010.1]; B0703_10055 [WNE85292.1]
GH5 (2): B0703_08475 [WNE86439.1]; B0703_08485 [WNE85015.1]
GH8 (2): B0703_05440 [WNE86345.1]; B0703_01715 [WNE85676.1]
GH10+CBM9 (1): B0703_05435 [WNE86344.1]
GH13 (7): B0703_10390 (fragment) [WNE86459.1]; B0703_02460 [WNE85810.1]; B0703_10400 [WNE85352.1]; B0703_09925 [WNE85268.1]; B0703_09510 [WNE85199.1]; B0703_03875 [WNE86055.1]; B0703_00380 (GtfA) [WNE85444.1]
GH13+CBM25+CBM41+CBM41+CBM48+GH13 (1): B0703_03880 (PulA) [WNE86056.1]
GH25 (1): B0703_09865 [WNE85260.1]
GH26 (1): B0703_07570 (fragment) [WNE84856.1]
GH26+CBM23+CBM23 (1): B0703_07575 (fragment) [WNE84857.1]
GH27 (1): B0703_10205 (fragment) [WNE86456.1]
GH30 (1): B0703_08505 [WNE85019.1]
GH31 (1): B0703_10065 [WNE85294.1]
GH32 (2): B0703_08190 [WNE84966.1]; B0703_08980 [WNE85102.1]
GH35 (1): B0703_09220 [WNE85146.1]
GH36 (2): B0703_10220 [WNE85321.1]; B0703_09950 [WNE85273.1]
GH38 (1): B0703_08645 [WNE85043.1]
GH42 (3): B0703_02370 (fragment) [WNE85795.1]; B0703_09215 [WNE85145.1]; B0703_08520 [WNE85022.1]
GH43 (6): B0703_00835 [WNE85522.1]; B0703_00870 [WNE85529.1]; B0703_10215 [WNE85320.1]; B0703_02310 [WNE85783.1]; B0703_01675 [WNE85668.1]; B0703_00845 [WNE85524.1]
GH43+CBM91 (3): B0703_02335 [WNE85788.1]; B0703_01705 [WNE85674.1]; B0703_01720 [WNE85677.1]
GH51 (2): B0703_08490 [WNE85016.1]; B0703_10200 [WNE85318.1]
GH77 (2): B0703_10395 (MalQ) [WNE85351.1]; B0703_01760 (MalQ) [WNE85683.1]
GH94 (1): B0703_02385 [WNE85798.1]
GH95 (1): B0703_10075 (fragment) [WNE85296.1]
GH120 (2): B0703_05455 (fragment) [WNE86348.1]; B0703_01710 [WNE85675.1]
GH127 (1): B0703_10225 [WNE85322.1]
GH172 (1): B0703_10000 [WNE85282.1]
GHnc (3): B0703_07490 [WNE86422.1]; B0703_00120 [WNE85399.1]; B0703_09100 (fragment) [WNE85124.1]
GT2 (13): B0703_00615 [WNE85480.1]; B0703_07080 [WNE84768.1]; B0703_08885 [WNE85083.1]; B0703_08920 [WNE85090.1]; B0703_08890 [WNE85084.1]; B0703_02215 [WNE85765.1]; B0703_09840 [WNE85255.1]; B0703_08915 [WNE85089.1]; B0703_09760 [WNE85245.1]; B0703_09805 [WNE85253.1]; B0703_08900 (fragment) [WNE85086.1]; B0703_02225 [WNE85767.1]; B0703_09860 [WNE85259.1]
GT4 (7): B0703_04085 (GlgA) [WNE86093.1]; B0703_02870 [WNE85884.1]; B0703_08940 [WNE85094.1]; B0703_08950 [WNE85096.1]; B0703_08960 [WNE85098.1]; B0703_08865 (fragment) [WNE85079.1]; B0703_08895 [WNE85085.1]
GT28 (1): B0703_07940 [WNE84924.1]
GT35 (1): B0703_00160 [WNE85406.1]
GT51 (2): B0703_00875 [WNE85530.1]; B0703_09035 [WNE85113.1]
GT119 (2): B0703_07945 [WNE84925.1]; B0703_00215 [WNE85416.1]
GTnc (1): B0703_03620 [WNE86010.1]
CE20 (2): B0703_05420 [WNE86341.1]; B0703_02340 [WNE85789.1]
CBM48+GH13 (4): B0703_03655 (GlgB) [WNE86016.1]; B0703_10375 [WNE85349.1]; B0703_01775 (GlgX) [WNE85686.1]; B0703_03740 (GlgX) [WNE86032.1]
CBM50 (1): B0703_08005 [WNE84934.1]
CBM91 (1): B0703_08480 (fragment) [WNE85014.1]